Organism: Capsicum annuum
Source: MapMan bin assignment (PLAZA 5.0)

Genes assigned to this bin (1):
- CAN.G1160.2

MapMan bin: RNA biosynthesis > organelle machinery > RNA polymerase activities > plastid-encoded RNA polymerase (PEP) complex > regulatory co-factor components > component PRIN2
Identifier: 15.6.1.2.3.9
Parent bin: RNA biosynthesis > organelle machinery > RNA polymerase activities > plastid-encoded RNA polymerase (PEP) complex > regulatory co-factor components
